Fatty acid biosynthesis in Mesorhizobium australicum

Class: Lipid metabolism. Proteins placed by automatic annotation (unreviewed entries).

Member: enoyl-[acyl-carrier-protein] reductase (NADH) (EC 1.3.1.9). Genes: SAMN02982922_1599 (A0A1X7NEF8), SAMN02982922_2528 (A0A1X7NT29)
  a 2,3-saturated acyl-[ACP] + NAD(+) = a (2E)-enoyl-[ACP] + NADH + H(+) [RHEA:10240]
Member: beta-ketoacyl-[acyl-carrier-protein] synthase III (EC 2.3.1.180). Genes: fabH (SAMN02982922_3095, A0A1X7P407)
  malonyl-[ACP] + acetyl-CoA + H(+) = 3-oxobutanoyl-[ACP] + CO2 + CoA [RHEA:12080]
Member: 3-hydroxyacyl-[acyl-carrier-protein] dehydratase (EC 4.2.1.59). Genes: SAMN02982922_1601 (A0A1X7NEZ6)
  a (3R)-hydroxyacyl-[ACP] = a (2E)-enoyl-[ACP] + H2O [RHEA:13097]
Member: 3-oxoacyl-[acyl-carrier-protein] reductase (EC 1.1.1.100). Genes: SAMN02982922_2990 (A0A1X7P045)
  a (3R)-hydroxyacyl-[ACP] + NADP(+) = a 3-oxoacyl-[ACP] + NADPH + H(+) [RHEA:17397]
Member: beta-ketoacyl-[acyl-carrier-protein] synthase I (EC 2.3.1.41); beta-ketoacyl-[acyl-carrier-protein] synthase II (EC 2.3.1.179). Genes: SAMN02982922_2992 (A0A1X7P2J1)
  a fatty acyl-[ACP] + malonyl-[ACP] + H(+) = a 3-oxoacyl-[ACP] + holo-[ACP] + CO2 [RHEA:22836]
  (9Z)-hexadecenoyl-[ACP] + malonyl-[ACP] + H(+) = 3-oxo-(11Z)-octadecenoyl-[ACP] + holo-[ACP] + CO2 [RHEA:55040]
Other members. Genes: acpP (SAMN02982922_2991, A0A1X7P0C1), SAMN02982922_3795 (A0A1X7PCN3)
